Organism: Paramagnetospirillum kuznetsovii. Proteins placed by automatic annotation (unreviewed entries).

Sub-pathway: L-threonine from L-aspartate
Step 1 of 5: aspartate kinase (EC 2.7.2.4). Genes: CU669_06085 (A0A364P0R9)
  L-aspartate + ATP = 4-phospho-L-aspartate + ADP [RHEA:23776]
Step 2 of 5: aspartate-semialdehyde dehydrogenase (EC 1.2.1.11). Genes: asd (CU669_03055, A0A364P1I1)
  L-aspartate 4-semialdehyde + phosphate + NADP(+) = 4-phospho-L-aspartate + NADPH + H(+) [RHEA:24284]
Step 4 of 5: homoserine kinase (EC 2.7.1.39). Genes: thrB (CU669_04105, A0A364P2K1)
  L-homoserine + ATP = O-phospho-L-homoserine + ADP + H(+) [RHEA:13985]

Not placed at a step:
Other members. Genes: CU669_19870 (A0A364NT08)

Pathway: L-threonine biosynthesis (amino-acid biosynthesis) in Paramagnetospirillum kuznetsovii.
